# Gorai.004G135700 targets (part 1 of 2)

Organism: Gossypium raimondii
Source: PlantRegMap
Method: promoter scan with the factor's binding motif, no further support

Genes with the motif in their promoter (1793):
Gorai.001G005600, Gorai.001G008200, Gorai.001G009800, Gorai.001G010100, Gorai.001G011900, Gorai.001G015000, Gorai.001G015800, Gorai.001G019100, Gorai.001G022100, Gorai.001G024800, Gorai.001G025000, Gorai.001G025600, Gorai.001G026200, Gorai.001G030700, Gorai.001G033000, Gorai.001G035000, Gorai.001G036300, Gorai.001G037000, Gorai.001G037400, Gorai.001G039800, Gorai.001G041000, Gorai.001G041200, Gorai.001G046400, Gorai.001G049400, Gorai.001G050900,
Gorai.001G052200, Gorai.001G056700, Gorai.001G057200, Gorai.001G057400, Gorai.001G059200, Gorai.001G061400, Gorai.001G061500, Gorai.001G067000, Gorai.001G067600, Gorai.001G077200, Gorai.001G086300, Gorai.001G093800, Gorai.001G098900, Gorai.001G099000, Gorai.001G100700, Gorai.001G107700, Gorai.001G109600, Gorai.001G116100, Gorai.001G117600, Gorai.001G118500, Gorai.001G119300, Gorai.001G120300, Gorai.001G122700, Gorai.001G128000, Gorai.001G129100,
Gorai.001G129600, Gorai.001G130000, Gorai.001G130900, Gorai.001G131600, Gorai.001G135000, Gorai.001G136800, Gorai.001G138500, Gorai.001G140500, Gorai.001G141100, Gorai.001G141300, Gorai.001G143000, Gorai.001G148200, Gorai.001G149800, Gorai.001G150700, Gorai.001G150900, Gorai.001G151600, Gorai.001G152700, Gorai.001G155500, Gorai.001G155600, Gorai.001G160600, Gorai.001G161600, Gorai.001G161900, Gorai.001G162500, Gorai.001G163000, Gorai.001G163700,
Gorai.001G164100, Gorai.001G164600, Gorai.001G165800, Gorai.001G166300, Gorai.001G166400, Gorai.001G166500, Gorai.001G166600, Gorai.001G167200, Gorai.001G167700, Gorai.001G169600, Gorai.001G170000, Gorai.001G170100, Gorai.001G171100, Gorai.001G171300, Gorai.001G173500, Gorai.001G175400, Gorai.001G175500, Gorai.001G179800, Gorai.001G180900, Gorai.001G182200, Gorai.001G182500, Gorai.001G185900, Gorai.001G186000, Gorai.001G186600, Gorai.001G186900,
Gorai.001G187000, Gorai.001G188200, Gorai.001G191800, Gorai.001G194500, Gorai.001G194800, Gorai.001G203900, Gorai.001G208000, Gorai.001G209400, Gorai.001G209800, Gorai.001G213300, Gorai.001G213500, Gorai.001G214300, Gorai.001G214400, Gorai.001G215000, Gorai.001G225400, Gorai.001G230300, Gorai.001G235400, Gorai.001G237600, Gorai.001G239600, Gorai.001G241600, Gorai.001G242500, Gorai.001G243700, Gorai.001G248800, Gorai.001G252600, Gorai.001G252700,
Gorai.001G252900, Gorai.001G256700, Gorai.001G257200, Gorai.001G257500, Gorai.001G259400, Gorai.001G264600, Gorai.001G265400, Gorai.001G266300, Gorai.001G266500, Gorai.001G266900, Gorai.001G268300, Gorai.001G269500, Gorai.001G270400, Gorai.001G271200, Gorai.001G271600, Gorai.001G275800, Gorai.001G276600, Gorai.001G276700, Gorai.001G276800, Gorai.002G000900, Gorai.002G003600, Gorai.002G005200, Gorai.002G005500, Gorai.002G005600, Gorai.002G005700,
Gorai.002G005800, Gorai.002G007300, Gorai.002G007400, Gorai.002G008500, Gorai.002G008800, Gorai.002G010600, Gorai.002G011900, Gorai.002G013800, Gorai.002G015800, Gorai.002G016300, Gorai.002G016800, Gorai.002G019800, Gorai.002G020900, Gorai.002G022600, Gorai.002G023600, Gorai.002G024200, Gorai.002G026700, Gorai.002G027100, Gorai.002G030300, Gorai.002G031300, Gorai.002G039000, Gorai.002G039100, Gorai.002G039400, Gorai.002G040200, Gorai.002G042300,
Gorai.002G043300, Gorai.002G047600, Gorai.002G053500, Gorai.002G057000, Gorai.002G057800, Gorai.002G059900, Gorai.002G060000, Gorai.002G073200, Gorai.002G076200, Gorai.002G080600, Gorai.002G088300, Gorai.002G089400, Gorai.002G091000, Gorai.002G095300, Gorai.002G097400, Gorai.002G100700, Gorai.002G102100, Gorai.002G107600, Gorai.002G110800, Gorai.002G112200, Gorai.002G113500, Gorai.002G114800, Gorai.002G115100, Gorai.002G115200, Gorai.002G117200,
Gorai.002G117400, Gorai.002G120400, Gorai.002G122700, Gorai.002G125300, Gorai.002G125600, Gorai.002G132600, Gorai.002G134600, Gorai.002G134700, Gorai.002G134900, Gorai.002G138000, Gorai.002G138300, Gorai.002G139600, Gorai.002G140000, Gorai.002G141200, Gorai.002G141300, Gorai.002G141700, Gorai.002G141900, Gorai.002G144500, Gorai.002G146500, Gorai.002G149100, Gorai.002G149900, Gorai.002G152200, Gorai.002G152300, Gorai.002G152700, Gorai.002G157700,
Gorai.002G157800, Gorai.002G163100, Gorai.002G163300, Gorai.002G166100, Gorai.002G166300, Gorai.002G166600, Gorai.002G167000, Gorai.002G168800, Gorai.002G170600, Gorai.002G170900, Gorai.002G172200, Gorai.002G175500, Gorai.002G175600, Gorai.002G177500, Gorai.002G180200, Gorai.002G181000, Gorai.002G181600, Gorai.002G182500, Gorai.002G182600, Gorai.002G182900, Gorai.002G183300, Gorai.002G187000, Gorai.002G194400, Gorai.002G195000, Gorai.002G195300,
Gorai.002G199500, Gorai.002G200700, Gorai.002G203100, Gorai.002G203600, Gorai.002G210000, Gorai.002G212100, Gorai.002G221200, Gorai.002G222300, Gorai.002G222700, Gorai.002G224200, Gorai.002G226700, Gorai.002G227300, Gorai.002G228500, Gorai.002G233600, Gorai.002G235200, Gorai.002G236200, Gorai.002G238700, Gorai.002G239600, Gorai.002G240000, Gorai.002G244200, Gorai.002G245800, Gorai.002G252300, Gorai.002G253200, Gorai.002G254000, Gorai.002G258800,
Gorai.002G265000, Gorai.002G268800, Gorai.003G003600, Gorai.003G005300, Gorai.003G009000, Gorai.003G009300, Gorai.003G010900, Gorai.003G015000, Gorai.003G015100, Gorai.003G020400, Gorai.003G022900, Gorai.003G023400, Gorai.003G023900, Gorai.003G024900, Gorai.003G026500, Gorai.003G027900, Gorai.003G029400, Gorai.003G033100, Gorai.003G035300, Gorai.003G037900, Gorai.003G042700, Gorai.003G043000, Gorai.003G045400, Gorai.003G048500, Gorai.003G060700,
Gorai.003G065900, Gorai.003G070700, Gorai.003G071800, Gorai.003G073500, Gorai.003G075600, Gorai.003G076600, Gorai.003G077200, Gorai.003G079200, Gorai.003G087300, Gorai.003G091700, Gorai.003G095300, Gorai.003G096100, Gorai.003G097500, Gorai.003G098500, Gorai.003G101300, Gorai.003G103500, Gorai.003G104600, Gorai.003G106200, Gorai.003G106900, Gorai.003G108500, Gorai.003G108600, Gorai.003G109400, Gorai.003G109600, Gorai.003G110200, Gorai.003G113300,
Gorai.003G118600, Gorai.003G119300, Gorai.003G122100, Gorai.003G128000, Gorai.003G130400, Gorai.003G131300, Gorai.003G131500, Gorai.003G134300, Gorai.003G138000, Gorai.003G139700, Gorai.003G145100, Gorai.003G146200, Gorai.003G150000, Gorai.003G150100, Gorai.003G151000, Gorai.003G155500, Gorai.003G158400, Gorai.003G160400, Gorai.003G163100, Gorai.003G166100, Gorai.003G166900, Gorai.003G172300, Gorai.003G172900, Gorai.003G174000, Gorai.003G175200,
Gorai.003G177400, Gorai.003G180000, Gorai.003G182500, Gorai.003G184500, Gorai.003G184600, Gorai.004G005000, Gorai.004G007400, Gorai.004G008400, Gorai.004G009500, Gorai.004G011100, Gorai.004G015700, Gorai.004G021100, Gorai.004G021200, Gorai.004G023000, Gorai.004G024400, Gorai.004G024600, Gorai.004G024700, Gorai.004G025800, Gorai.004G025900, Gorai.004G029100, Gorai.004G030200, Gorai.004G031100, Gorai.004G031600, Gorai.004G031700, Gorai.004G035600,
Gorai.004G037200, Gorai.004G038600, Gorai.004G041700, Gorai.004G043500, Gorai.004G046000, Gorai.004G047700, Gorai.004G049600, Gorai.004G053100, Gorai.004G053700, Gorai.004G054200, Gorai.004G055000, Gorai.004G057000, Gorai.004G057100, Gorai.004G059800, Gorai.004G062600, Gorai.004G063100, Gorai.004G063500, Gorai.004G065300, Gorai.004G067900, Gorai.004G069600, Gorai.004G070200, Gorai.004G070300, Gorai.004G079400, Gorai.004G080500, Gorai.004G083100,
Gorai.004G083300, Gorai.004G084900, Gorai.004G088600, Gorai.004G088800, Gorai.004G092700, Gorai.004G094000, Gorai.004G094100, Gorai.004G094500, Gorai.004G095000, Gorai.004G100300, Gorai.004G104500, Gorai.004G106700, Gorai.004G106800, Gorai.004G109700, Gorai.004G110100, Gorai.004G111600, Gorai.004G115800, Gorai.004G117000, Gorai.004G119200, Gorai.004G124000, Gorai.004G126200, Gorai.004G128500, Gorai.004G129300, Gorai.004G129600, Gorai.004G129700,
Gorai.004G129900, Gorai.004G136800, Gorai.004G139300, Gorai.004G140400, Gorai.004G142500, Gorai.004G145500, Gorai.004G147800, Gorai.004G149300, Gorai.004G150400, Gorai.004G151100, Gorai.004G159400, Gorai.004G160000, Gorai.004G160200, Gorai.004G160700, Gorai.004G160800, Gorai.004G161600, Gorai.004G162900, Gorai.004G164900, Gorai.004G167400, Gorai.004G167700, Gorai.004G169200, Gorai.004G170800, Gorai.004G174100, Gorai.004G174400, Gorai.004G179300,
Gorai.004G182900, Gorai.004G184200, Gorai.004G189000, Gorai.004G189600, Gorai.004G189900, Gorai.004G190700, Gorai.004G191800, Gorai.004G192700, Gorai.004G194800, Gorai.004G197000, Gorai.004G202200, Gorai.004G203100, Gorai.004G203800, Gorai.004G205400, Gorai.004G210000, Gorai.004G213100, Gorai.004G214300, Gorai.004G214700, Gorai.004G216700, Gorai.004G217600, Gorai.004G220100, Gorai.004G222400, Gorai.004G223900, Gorai.004G225500, Gorai.004G226600,
Gorai.004G226900, Gorai.004G227600, Gorai.004G230400, Gorai.004G232000, Gorai.004G233500, Gorai.004G235600, Gorai.004G242900, Gorai.004G246900, Gorai.004G250000, Gorai.004G250800, Gorai.004G253600, Gorai.004G255300, Gorai.004G255600, Gorai.004G256100, Gorai.004G256300, Gorai.004G263700, Gorai.004G263800, Gorai.004G268900, Gorai.004G272900, Gorai.004G274400, Gorai.004G275700, Gorai.004G276100, Gorai.004G276400, Gorai.004G278300, Gorai.004G278700,
Gorai.004G279900, Gorai.004G281700, Gorai.004G284200, Gorai.004G284900, Gorai.004G285600, Gorai.004G288100, Gorai.004G288900, Gorai.004G289200, Gorai.004G289300, Gorai.004G289500, Gorai.004G289700, Gorai.004G291500, Gorai.005G003400, Gorai.005G004600, Gorai.005G005000, Gorai.005G005100, Gorai.005G005300, Gorai.005G009700, Gorai.005G009800, Gorai.005G010400, Gorai.005G010700, Gorai.005G010800, Gorai.005G011600, Gorai.005G012600, Gorai.005G012700,
Gorai.005G013200, Gorai.005G015100, Gorai.005G019900, Gorai.005G022800, Gorai.005G023800, Gorai.005G024000, Gorai.005G024100, Gorai.005G024300, Gorai.005G024400, Gorai.005G024600, Gorai.005G024700, Gorai.005G025500, Gorai.005G030900, Gorai.005G034500, Gorai.005G034900, Gorai.005G035100, Gorai.005G036800, Gorai.005G043100, Gorai.005G044300, Gorai.005G044500, Gorai.005G045100, Gorai.005G046400, Gorai.005G047600, Gorai.005G047800, Gorai.005G049200,
Gorai.005G052400, Gorai.005G054300, Gorai.005G056400, Gorai.005G057400, Gorai.005G057500, Gorai.005G061500, Gorai.005G065500, Gorai.005G068400, Gorai.005G068500, Gorai.005G069700, Gorai.005G070600, Gorai.005G071900, Gorai.005G077400, Gorai.005G082400, Gorai.005G086300, Gorai.005G086900, Gorai.005G091000, Gorai.005G095900, Gorai.005G096700, Gorai.005G096900, Gorai.005G104100, Gorai.005G107500, Gorai.005G111300, Gorai.005G111600, Gorai.005G111800,
Gorai.005G112400, Gorai.005G113300, Gorai.005G117100, Gorai.005G117300, Gorai.005G122800, Gorai.005G124100, Gorai.005G130400, Gorai.005G131000, Gorai.005G131400, Gorai.005G132700, Gorai.005G143600, Gorai.005G143700, Gorai.005G145700, Gorai.005G146700, Gorai.005G147500, Gorai.005G149500, Gorai.005G150900, Gorai.005G152900, Gorai.005G156400, Gorai.005G158100, Gorai.005G159200, Gorai.005G159800, Gorai.005G160500, Gorai.005G171900, Gorai.005G172200,
Gorai.005G172400, Gorai.005G176100, Gorai.005G177200, Gorai.005G178900, Gorai.005G179200, Gorai.005G185200, Gorai.005G187300, Gorai.005G191400, Gorai.005G196100, Gorai.005G198000, Gorai.005G199600, Gorai.005G203200, Gorai.005G203400, Gorai.005G206300, Gorai.005G208700, Gorai.005G209400, Gorai.005G211000, Gorai.005G211500, Gorai.005G214000, Gorai.005G215300, Gorai.005G215700, Gorai.005G218900, Gorai.005G220100, Gorai.005G220600, Gorai.005G221800,
Gorai.005G223300, Gorai.005G232500, Gorai.005G235100, Gorai.005G235400, Gorai.005G235500, Gorai.005G241200, Gorai.005G243000, Gorai.005G243900, Gorai.005G247100, Gorai.005G248300, Gorai.005G249100, Gorai.005G251300, Gorai.005G252600, Gorai.005G253200, Gorai.005G254100, Gorai.005G255900, Gorai.005G262800, Gorai.005G263500, Gorai.005G263900, Gorai.005G264200, Gorai.005G264800, Gorai.005G267900, Gorai.006G000400, Gorai.006G000700, Gorai.006G000800,
Gorai.006G002700, Gorai.006G005800, Gorai.006G010700, Gorai.006G013600, Gorai.006G015900, Gorai.006G016300, Gorai.006G019400, Gorai.006G020400, Gorai.006G025500, Gorai.006G026200, Gorai.006G029900, Gorai.006G036900, Gorai.006G038700, Gorai.006G043100, Gorai.006G043700, Gorai.006G044000, Gorai.006G044400, Gorai.006G045800, Gorai.006G047100, Gorai.006G049100, Gorai.006G052400, Gorai.006G058600, Gorai.006G060000, Gorai.006G062900, Gorai.006G066300,
Gorai.006G068700, Gorai.006G070800, Gorai.006G073300, Gorai.006G075500, Gorai.006G076700, Gorai.006G079300, Gorai.006G081000, Gorai.006G083400, Gorai.006G085100, Gorai.006G086100, Gorai.006G086400, Gorai.006G089100, Gorai.006G090900, Gorai.006G093500, Gorai.006G094800, Gorai.006G094900, Gorai.006G097300, Gorai.006G098200, Gorai.006G098400, Gorai.006G098500, Gorai.006G099500, Gorai.006G100300, Gorai.006G100400, Gorai.006G107800, Gorai.006G108000,
Gorai.006G111900, Gorai.006G112400, Gorai.006G113300, Gorai.006G115900, Gorai.006G116600, Gorai.006G119400, Gorai.006G120600, Gorai.006G121300, Gorai.006G124400, Gorai.006G131300, Gorai.006G137400, Gorai.006G151700, Gorai.006G154900, Gorai.006G155400, Gorai.006G155500, Gorai.006G155600, Gorai.006G156300, Gorai.006G169200, Gorai.006G171600, Gorai.006G173000, Gorai.006G173900, Gorai.006G174200, Gorai.006G175800, Gorai.006G176100, Gorai.006G177000,
Gorai.006G180600, Gorai.006G181200, Gorai.006G181600, Gorai.006G182400, Gorai.006G183500, Gorai.006G186000, Gorai.006G188800, Gorai.006G190800, Gorai.006G191600, Gorai.006G193500, Gorai.006G193600, Gorai.006G195100, Gorai.006G199700, Gorai.006G200400, Gorai.006G203700, Gorai.006G203800, Gorai.006G205700, Gorai.006G206700, Gorai.006G206800, Gorai.006G209900, Gorai.006G213300, Gorai.006G217100, Gorai.006G217500, Gorai.006G222800, Gorai.006G223700,
Gorai.006G225100, Gorai.006G226500, Gorai.006G228100, Gorai.006G230300, Gorai.006G240700, Gorai.006G241900, Gorai.006G245800, Gorai.006G246800, Gorai.006G250800, Gorai.006G252000, Gorai.006G253800, Gorai.006G254300, Gorai.006G255600, Gorai.006G259600, Gorai.006G263000, Gorai.006G265100, Gorai.006G266900, Gorai.006G267200, Gorai.006G268800, Gorai.006G268900, Gorai.006G269500, Gorai.006G272000, Gorai.007G003100, Gorai.007G008600, Gorai.007G009300,
Gorai.007G013500, Gorai.007G017300, Gorai.007G023200, Gorai.007G023900, Gorai.007G026200, Gorai.007G026500, Gorai.007G027000, Gorai.007G028400, Gorai.007G030400, Gorai.007G032700, Gorai.007G033100, Gorai.007G034800, Gorai.007G035000, Gorai.007G036400, Gorai.007G040100, Gorai.007G040600, Gorai.007G041500, Gorai.007G042700, Gorai.007G044300, Gorai.007G045900, Gorai.007G048200, Gorai.007G049000, Gorai.007G050600, Gorai.007G050800, Gorai.007G052100,
Gorai.007G053100, Gorai.007G055400, Gorai.007G056400, Gorai.007G060100, Gorai.007G060600, Gorai.007G068600, Gorai.007G072100, Gorai.007G073700, Gorai.007G076500, Gorai.007G081200, Gorai.007G083600, Gorai.007G084400, Gorai.007G087300, Gorai.007G088600, Gorai.007G089400, Gorai.007G089700, Gorai.007G090500, Gorai.007G092900, Gorai.007G096400, Gorai.007G100200, Gorai.007G102300, Gorai.007G106300, Gorai.007G107400, Gorai.007G108800, Gorai.007G111400,
Gorai.007G113900, Gorai.007G117900, Gorai.007G119400, Gorai.007G120800, Gorai.007G122300, Gorai.007G124000, Gorai.007G125300, Gorai.007G127400, Gorai.007G128200, Gorai.007G128600, Gorai.007G129600, Gorai.007G130200, Gorai.007G132800, Gorai.007G133100, Gorai.007G136400, Gorai.007G136600, Gorai.007G137600, Gorai.007G141700, Gorai.007G143500, Gorai.007G144600, Gorai.007G145700, Gorai.007G145800, Gorai.007G150100, Gorai.007G154500, Gorai.007G155100,
Gorai.007G158400, Gorai.007G163700, Gorai.007G166100, Gorai.007G170400, Gorai.007G170900, Gorai.007G174100, Gorai.007G176300, Gorai.007G184300, Gorai.007G185100, Gorai.007G187800, Gorai.007G192400, Gorai.007G194000, Gorai.007G197500, Gorai.007G200700, Gorai.007G203300, Gorai.007G204600, Gorai.007G207600, Gorai.007G209700, Gorai.007G211300, Gorai.007G211800, Gorai.007G218400, Gorai.007G220200, Gorai.007G223100, Gorai.007G223400, Gorai.007G225800,
Gorai.007G230300, Gorai.007G233400, Gorai.007G233800, Gorai.007G236200, Gorai.007G236500, Gorai.007G237600, Gorai.007G240500, Gorai.007G245600, Gorai.007G257500, Gorai.007G257900, Gorai.007G260300, Gorai.007G261000, Gorai.007G264600, Gorai.007G265900, Gorai.007G267000, Gorai.007G267400, Gorai.007G267900, Gorai.007G271100, Gorai.007G272500, Gorai.007G277000, Gorai.007G278200, Gorai.007G278300, Gorai.007G278500, Gorai.007G281000, Gorai.007G281900
